Clusters of the STRING functional association network
Organism: Fusicatenibacter saccharivorans
Each line gives the genes, then the name.

cobC_1, cobU_1, cobS, cobU_2, cobT -> Cobinamide phosphate guanylyltransferase activity, and Cobalamin biosynthesis
CUN78028.1, sdrF, CUN78135.1, CUN78218.1, CUN78268.1 -> Signal peptide, camelysin, and Sortase family
dnaN, topB_2, mutS_1, topA, recQ, recJ, ssb_2, mutS2, mutS_2, mutL, polA, ssb_3 -> Mixed, incl. Mismatch repair, and Primosome PriB/single-strand DNA-binding
CUO20717.1, cbiK, yusV, btuC, CUO87424.1, CUO87487.1 -> Tetrapyrrole binding, and ABC transporter, BtuC-like
topB_2, topA, recQ, recJ, ssb_2, ssb_3 -> Primosome PriB/single-strand DNA-binding, and DNA topoisomerase, type IA
pepS, CUN53846.1, CUN53904.1, CUN53954.1, CUN55756.1, mntR_2, feoB_1, CUN89827.1, mntH, CUO06828.1, CUO10044.1, CUO10091.1, CUO10222.1, pepF1_1, CUO19426.1, CUO19463.1, CUO19515.1, psaA, CUO19694.1, znuB, CUO19827.1, CUO44303.1, CUO74477.1, CUO74497.1, CUO74544.1, copA_1, CUO74603.1, fur, CUO74658.1, feoB_2, feoA, CUO74749.1, CUO74770.1 -> Mostly uncharacterized, incl. This entry represents the core domain of the ferrous iron (Fe2+) transport protein FeoA found in bacteria. This domain also occurs at the C-terminus in related proteins. The transporter Feo is composed of three proteins: FeoA a small, soluble ..., and Peptidase M3A/M3B
mntR_2, feoB_1, mntH, CUO06828.1, CUO19426.1, CUO19463.1, CUO19515.1, psaA, CUO19694.1, znuB, CUO19827.1, CUO74477.1, CUO74497.1, CUO74544.1, copA_1, CUO74603.1, fur, CUO74658.1, feoB_2, feoA, CUO74749.1 -> Mixed, incl. This entry represents the core domain of the ferrous iron (Fe2+) transport protein FeoA found in bacteria. This domain also occurs at the C-terminus in related proteins. The transporter Feo is composed of three proteins: FeoA a small, soluble ..., and Metal ion homeostasis
feoB_1, copA_1, CUO74603.1, fur, CUO74658.1, feoB_2, feoA, CUO74749.1 -> Mixed, incl. This entry represents the core domain of the ferrous iron (Fe2+) transport protein FeoA found in bacteria. This domain also occurs at the C-terminus in related proteins. The transporter Feo is composed of three proteins: FeoA a small, soluble ..., and Iron transport
mntR_2, mntH, CUO06828.1, CUO19426.1, CUO19463.1, CUO19515.1, psaA, CUO19694.1, znuB, CUO19827.1 -> Mixed, incl. Glycosaminoglycan binding, and Manganese ion homeostasis
mntR_2, psaA, CUO19694.1, znuB, CUO19827.1 -> Mixed, incl. Glycosaminoglycan binding, and Manganese ion homeostasis
CUO10044.1, CUO10091.1, CUO10222.1, pepF1_1, CUO74770.1 -> Peptidase M3A/M3B, and FAD dependent protein
fucO, CUN63622.1, codB_1, CUN63749.1, CUO02373.1, CUO02466.1, CUO09527.1, CUO09573.1, mleN_2, lrgA, cidB, CUO14909.1, CUO14954.1, CUO14993.1, CUO15030.1, CUO15067.1, CUO15163.1, CUO26673.1, cbh, CUO39306.1, CUO39335.1, CUO39374.1, CUO70241.1, CUO70277.1, CUO70310.1, CUO70339.1, CUO70561.1, CUO70595.1, CUO70627.1, CUO70656.1, CUO81663.1, CUO81697.1, yheH_2, yheI_2, mleN_3, pcp, CUO82016.1 -> Mostly uncharacterized, incl. Cell death, and Zinc-ribbon domain
fucO, CUN63622.1, codB_1, CUN63749.1, CUO02373.1, CUO02466.1, CUO09527.1, CUO09573.1, CUO14909.1, CUO14954.1, CUO14993.1, CUO15030.1, CUO15067.1, CUO15163.1, CUO26673.1, cbh, CUO39306.1, CUO39335.1, CUO39374.1, CUO70241.1, CUO70277.1, CUO70310.1, CUO70339.1, CUO70561.1, CUO70595.1, CUO70627.1, CUO70656.1 -> Mostly uncharacterized, incl. Zinc-ribbon domain, and Transcriptional regulator TetR, C-terminal, Firmicutes type
fucO, CUN63622.1, codB_1, CUN63749.1, CUO02373.1, CUO02466.1, CUO09527.1, CUO09573.1, CUO14909.1, CUO14954.1, CUO14993.1, CUO15030.1, CUO15067.1, CUO15163.1, CUO26673.1, cbh, CUO70241.1, CUO70277.1, CUO70310.1, CUO70339.1 -> Mixed, incl. Zinc-ribbon domain, and Transcriptional regulator TetR, C-terminal, Firmicutes type
CUO02373.1, CUO02466.1, CUO09527.1, CUO09573.1, CUO14909.1, CUO14954.1, CUO14993.1, CUO15030.1, CUO15067.1, CUO15163.1, cbh -> Mostly uncharacterized, incl. Response to pH, and Inositol phosphate metabolism
CUO14909.1, CUO14954.1, CUO14993.1, CUO15030.1, CUO15067.1, CUO15163.1 -> Mixed, incl. Inositol phosphate metabolism, and Calcium ion binding
CUO02373.1, CUO02466.1, CUO09527.1, CUO09573.1, cbh -> Mixed, incl. Response to pH, and FAD binding
CUO26673.1, CUO70241.1, CUO70277.1, CUO70310.1, CUO70339.1 -> Mixed, incl. Zinc-ribbon domain
CUO39306.1, CUO39335.1, CUO39374.1, CUO70561.1, CUO70595.1, CUO70627.1, CUO70656.1 -> Mixed, incl. mRNA binding, and Band 7/SPFH domain superfamily
dnaN, mutS_1, mutS_2, mutL, polA -> Mismatch repair, and DNA-directed DNA polymerase
CUO81663.1, CUO81697.1, yheH_2, yheI_2, pcp, CUO82016.1 -> Mixed, incl. ABC transporter type 1, transmembrane domain, and Cysteine-type peptidase activity
yfcE_1, CUO06278.1, cstA_1, CUO06373.1, rlmL_1, yfcE_2, CUO06559.1, CUO06588.1, CUO06621.1, CUO34191.1, CUO48661.1, CUO48736.1, CUO48772.1, hypE, trmL, CUO50468.1, CUO50504.1, CUO50542.1, CUO50575.1, cwlH_2, CUO50649.1, CUO50684.1, CUO50765.1, immA -> Mostly uncharacterized, incl. VanW like protein, and Phosphodiesterase MJ0936/Vps29
yfcE_1, CUO06278.1, cstA_1, CUO06373.1, rlmL_1, yfcE_2, CUO06559.1, CUO06588.1, CUO06621.1, CUO48661.1, CUO48736.1, CUO48772.1, hypE, trmL -> Mixed, incl. Phosphodiesterase MJ0936/Vps29, and Ham1 family
yfcE_1, CUO06278.1, cstA_1, CUO06373.1, rlmL_1, yfcE_2 -> Mixed, incl. Phosphodiesterase MJ0936/Vps29, and Ham1 family
CUO48661.1, CUO48736.1, CUO48772.1, hypE, trmL -> Mixed, incl. VanW like protein, and Peptidyl-cysteine modification
CUO50504.1, CUO50542.1, CUO50575.1, cwlH_2, CUO50649.1, CUO50684.1 -> Mixed, incl. Bacteriophage holin family , and N-acetylmuramoyl-L-alanine amidase domain
cysB, oxyR, bsdC, CUN61622.1, pad1, CUN61761.1, cymR_1, csiR, CUO17102.1, CUO17680.1, lip2, CUO17759.1, CUO17800.1, CUO17836.1, CUO24835.1, CUO24879.1, CUO24928.1, CUO24966.1, CUO25002.1, hcaR_2, CUO48144.1, cynR, CUO50286.1, xynZ_2, yeiH, cysL_2, CUO70728.1, CUO70756.1, abgR, cmpR -> Mixed, incl. LysR substrate binding domain, and Protein of unknown function DUF975
cysB, oxyR, bsdC, CUN61622.1, pad1, CUN61761.1, cymR_1, csiR, hcaR_2, CUO48144.1, cynR, yeiH, cysL_2, abgR, cmpR -> LysR substrate binding domain, and Aminobenzoate degradation
cysB, oxyR, hcaR_2, yeiH, cysL_2, abgR -> LysR substrate binding domain
bsdC, CUN61622.1, pad1, CUN61761.1, cymR_1, csiR -> Mixed, incl. Aminobenzoate degradation, and GntR, C-terminal
CUO17102.1, CUO17680.1, lip2, CUO17759.1, CUO17800.1, CUO17836.1, CUO24835.1, CUO24879.1, CUO24928.1, CUO24966.1, CUO25002.1, CUO50286.1, xynZ_2, CUO70728.1, CUO70756.1 -> Mixed, incl. Protein of unknown function DUF975, and Alpha/Beta hydrolase fold
CUO24835.1, CUO24879.1, CUO24928.1, CUO24966.1, CUO25002.1 -> Mixed, incl. Protein of unknown function DUF975, and RelA/SpoT
dnaX_1, dnaE, dnaX_2, CUO18722.1, polC_3 -> DNA-directed DNA polymerase activity
CUO17680.1, lip2, CUO17759.1, CUO17800.1, CUO17836.1 -> Mixed, incl. Thylakoid membrane, and Alpha/beta hydrolase fold
ybbH, CUN38719.1, CUN38768.1, mepA_3, CUN41782.1, CUN41910.1, CUN41966.1, CUN42100.1, CUN42148.1, CUN42201.1, pat, CUN42327.1, norM_1, mepA_4, mepA_6, CUN88650.1, CUN88695.1, ybaK, mdtK_1, CUO10569.1, CUO10606.1, CUO10647.1, mepA_8-2, CUO25036.1, mepA_8, mepA_9, yeiL, CUO33268.1, clcA, CUO36063.1, CUO36099.1, mepA_12, mepA_13, mepA_14, CUO47168.1, mepA_15, CUO61028.1, cstA_2, dhaT_2, CUO62680.1, mepA_16, mepA_17, ybiR_1, yusO_2, mepA_18, mepA_19, CUO87178.1, mdtK_2, CUO88242.1, mepA_21, mepA_23, CUO93915.1, ybiR_2, CUO96764.1 -> Mixed, incl. Multi antimicrobial extrusion protein, and Anion transmembrane transporter activity
CUN41966.1, CUN42100.1, CUN42148.1, CUN42201.1, pat, CUN42327.1, norM_1, mepA_4, mepA_6, CUN88650.1, CUN88695.1, ybaK, mdtK_1, CUO10569.1, CUO10606.1, CUO10647.1, mepA_8-2, CUO25036.1, mepA_8, mepA_9, yeiL, mepA_12, mepA_13, mepA_14, mepA_15, CUO61028.1, dhaT_2, CUO62680.1, mepA_16, mepA_17, yusO_2, mepA_18, mepA_19, CUO87178.1, mdtK_2, CUO88242.1, mepA_21, mepA_23 -> Mixed, incl. Multi antimicrobial extrusion protein, and Chromate transport
mepA_4, mepA_6, mdtK_1, CUO10569.1, CUO10606.1, CUO10647.1, mepA_8-2, CUO25036.1, mepA_8, mepA_9, yeiL, mepA_12, mepA_13, mepA_14, mepA_15, CUO61028.1, dhaT_2, CUO62680.1, mepA_16, mepA_17, yusO_2, mepA_18, mepA_19, CUO87178.1, mdtK_2, CUO88242.1, mepA_21, mepA_23 -> Multi antimicrobial extrusion protein, and Chromate transport
mepA_4, mepA_6, mepA_8-2, CUO25036.1, mepA_8, mepA_9, yeiL, mepA_12, mepA_13, mepA_14, mepA_15, CUO61028.1, mepA_17, yusO_2, mepA_18, mepA_19, CUO87178.1, mdtK_2, CUO88242.1, mepA_21, mepA_23 -> Multi antimicrobial extrusion protein, and Cytidylate kinase-like family
mepA_6, CUO25036.1, mepA_8, mepA_9, yeiL, mepA_12, mepA_13, mepA_14, mepA_15, CUO61028.1, CUO87178.1, mepA_21 -> Mixed, incl. Multidrug and toxic compound extrusion MepA-like, and Cytidylate kinase-like family
mepA_12, mepA_13, mepA_14, CUO61028.1, mepA_21 -> Multidrug and toxic compound extrusion MepA-like, and Cytidylate kinase-like family
